UDP-alpha-D-glucuronate biosynthesis in Marinobacter psychrophilus

Class: Nucleotide-sugar biosynthesis. Proteins placed by automatic annotation (unreviewed entries).

Sub-pathway: UDP-alpha-D-glucuronate from UDP-alpha-D-glucose
Step 1 of 1: UDP-glucose 6-dehydrogenase (EC 1.1.1.22). Genes: ABA45_10920 (A0A0H4I507)
  UDP-alpha-D-glucose + 2 NAD(+) + H2O = UDP-alpha-D-glucuronate + 2 NADH + 3 H(+) [RHEA:23596]
